Peptidoglycan biosynthesis in Nesterenkonia sedimenti

Class: Cell wall biogenesis. Proteins placed by automatic annotation (unreviewed entries).

Member: D-alanine--D-alanine ligase (EC 6.3.2.4). Genes: ddl (HGQ17_11160, A0A7X8YE76)
  2 D-alanine + ATP = D-alanyl-D-alanine + ADP + phosphate + H(+) [RHEA:11224]
Member: UDP-N-acetylmuramate dehydrogenase (EC 1.3.1.98). Genes: murB (HGQ17_03100, A0A7X8THU6)
  UDP-N-acetyl-alpha-D-muramate + NADP(+) = UDP-N-acetyl-3-O-(1-carboxyvinyl)-alpha-D-glucosamine + NADPH + H(+) [RHEA:12248]
Member: UDP-N-acetylmuramoyl-L-alanine--D-glutamate ligase (EC 6.3.2.9). Genes: murD (HGQ17_09690, A0A7X8TLL1)
  UDP-N-acetyl-alpha-D-muramoyl-L-alanine + D-glutamate + ATP = UDP-N-acetyl-alpha-D-muramoyl-L-alanyl-D-glutamate + ADP + phosphate + H(+) [RHEA:16429]
Member: UDP-N-acetylglucosamine 1-carboxyvinyltransferase (EC 2.5.1.7). Genes: murA (HGQ17_11145, A0A7X8TKL1)
  phosphoenolpyruvate + UDP-N-acetyl-alpha-D-glucosamine = UDP-N-acetyl-3-O-(1-carboxyvinyl)-alpha-D-glucosamine + phosphate [RHEA:18681]
Member: UDP-N-acetylmuramate--L-alanine ligase (EC 6.3.2.8). Genes: murC (HGQ17_09675, A0A7X8YE91)
  UDP-N-acetyl-alpha-D-muramate + L-alanine + ATP = UDP-N-acetyl-alpha-D-muramoyl-L-alanine + ADP + phosphate + H(+) [RHEA:23372]
Member: UDP-N-acetylmuramoyl-tripeptide--D-alanyl-D-alanine ligase (EC 6.3.2.10). Genes: murF (HGQ17_09700, A0A7X8TKK4)
  D-alanyl-D-alanine + UDP-N-acetyl-alpha-D-muramoyl-L-alanyl-gamma-D-glutamyl-meso-2,6-diaminopimelate + ATP = UDP-N-acetyl-alpha-D-muramoyl-L-alanyl-gamma-D-glutamyl-meso-2,6-diaminopimeloyl-D-alanyl-D-alanine + ADP + phosphate + H(+) [RHEA:28374]
Member: phospho-N-acetylmuramoyl-pentapeptide-transferase (EC 2.7.8.13). Genes: mraY (HGQ17_09695, A0A7X8TKK3)
  UDP-N-acetyl-alpha-D-muramoyl-L-alanyl-gamma-D-glutamyl-meso-2,6-diaminopimeloyl-D-alanyl-D-alanine + di-trans,octa-cis-undecaprenyl phosphate = di-trans,octa-cis-undecaprenyl diphospho-N-acetyl-alpha-D-muramoyl-L-alanyl-D-glutamyl-meso-2,6-diaminopimeloyl-D-alanyl-D-alanine + UMP [RHEA:28386]
Member: undecaprenyldiphospho-muramoylpentapeptide beta-N-acetylglucosaminyltransferase (EC 2.4.1.227). Genes: murG (HGQ17_09680, A0A7X8YEF1)
  di-trans,octa-cis-undecaprenyl diphospho-N-acetyl-alpha-D-muramoyl-L-alanyl-D-glutamyl-meso-2,6-diaminopimeloyl-D-alanyl-D-alanine + UDP-N-acetyl-alpha-D-glucosamine = di-trans,octa-cis-undecaprenyl diphospho-[N-acetyl-alpha-D-glucosaminyl-(1->4)]-N-acetyl-alpha-D-muramoyl-L-alanyl-D-glutamyl-meso-2,6-diaminopimeloyl-D-alanyl-D-alanine + UDP + H(+) [RHEA:31227]
Member: lipid II isoglutaminyl synthase (glutamine-hydrolyzing) (EC 6.3.5.13); glutaminase (EC 3.5.1.2). Genes: gatD (HGQ17_12500, A0A7X8TL55)
  beta-D-GlcNAc-(1->4)-Mur2Ac(oyl-L-Ala-gamma-D-Glu-L-Lys-D-Ala-D-Ala)-di-trans,octa-cis-undecaprenyl diphosphate + L-glutamine + ATP + H2O = beta-D-GlcNAc-(1->4)-Mur2Ac(oyl-L-Ala-D-isoglutaminyl-L-Lys-D-Ala-D-Ala)-di-trans,octa-cis-undecaprenyl diphosphate + L-glutamate + ADP + phosphate + H(+) [RHEA:57928]
  L-glutamine + H2O = L-glutamate + NH4(+) [RHEA:15889]
Member: lipid II isoglutaminyl synthase (glutamine-hydrolyzing) (EC 6.3.5.13). Genes: murT (HGQ17_12505, A0A7X8TML3)
  beta-D-GlcNAc-(1->4)-Mur2Ac(oyl-L-Ala-gamma-D-Glu-L-Lys-D-Ala-D-Ala)-di-trans,octa-cis-undecaprenyl diphosphate + L-glutamine + ATP + H2O = beta-D-GlcNAc-(1->4)-Mur2Ac(oyl-L-Ala-D-isoglutaminyl-L-Lys-D-Ala-D-Ala)-di-trans,octa-cis-undecaprenyl diphosphate + L-glutamate + ADP + phosphate + H(+) [RHEA:57928]
  beta-D-GlcNAc-(1->4)-Mur2Ac(oyl-L-Ala-gamma-D-O-P-Glu-L-Lys-D-Ala-D-Ala)-di-trans,octa-cis-undecaprenyl diphosphate + NH4(+) = beta-D-GlcNAc-(1->4)-Mur2Ac(oyl-L-Ala-D-isoglutaminyl-L-Lys-D-Ala-D-Ala)-di-trans,octa-cis-undecaprenyl diphosphate + phosphate + H(+) [RHEA:57932]
  beta-D-GlcNAc-(1->4)-Mur2Ac(oyl-L-Ala-gamma-D-Glu-L-Lys-D-Ala-D-Ala)-di-trans,octa-cis-undecaprenyl diphosphate + ATP = beta-D-GlcNAc-(1->4)-Mur2Ac(oyl-L-Ala-gamma-D-O-P-Glu-L-Lys-D-Ala-D-Ala)-di-trans,octa-cis-undecaprenyl diphosphate + ADP [RHEA:59488]
Other members. Genes: murE (HGQ17_09705, A0A7X8TKJ2)
